Organism: Ovis aries

Ligands in cell-cell communication lists:
CD200: listed by ConnectomeDB2025; inferred from the human pair; PMID 15187158, 22020332, 23602662, 23691022

Receptor: ENSOARG00020000587